Organism: Chlorobaculum tepidum TLS, genome GCF_000006985.1 (Chlorobiota); 9 of 12 orthologous groups of one pathway present.

- MetL1, Aspartate kinase (COG0527; EC 2.7.2.4): AYT24_RS00470 (WP_010931789.1, 470 aa), AYT24_RS09170 (WP_010933685.1, 818 aa)
  L-aspartate + ATP = 4-phospho-L-aspartate + ADP
- Asd, Aspartate-semialdehyde dehydrogenase (COG0136; EC 1.2.1.11): AYT24_RS08720 (WP_010933585.1, 338 aa)
  L-aspartate 4-semialdehyde + phosphate + NADP(+) = 4-phospho-L-aspartate + NADPH + H(+)
- DapA, 4-hydroxy-tetrahydrodipicolinate synthase (COG0329; EC 4.3.3.7): AYT24_RS07325 (WP_010933288.1, 296 aa)
  L-aspartate 4-semialdehyde + pyruvate = (2S,4S)-4-hydroxy-2,3,4,5-tetrahydrodipicolinate + H2O + H(+)
- DapB, 4-hydroxy-tetrahydrodipicolinate reductase (COG0289; EC 1.17.1.8): AYT24_RS08370 (WP_010933509.1, 249 aa)
  (1) (S)-2,3,4,5-tetrahydrodipicolinate + NAD(+) + H2O = (2S,4S)-4-hydroxy-2,3,4,5-tetrahydrodipicolinate + NADH + H(+). (2) (S)-2,3,4,5-tetrahydrodipicolinate + NADP(+) + H2O = (2S,4S)-4-hydroxy-2,3,4,5-tetrahydrodipicolinate + NADPH + H(+)
- DapD, Tetrahydrodipicolinate N-succinyltransferase (COG2171; EC 2.3.1.117): AYT24_RS10240 (WP_010933909.1, 286 aa)
  (S)-2,3,4,5-tetrahydrodipicolinate + succinyl-CoA + H2O = (S)-2-succinylamino-6-oxoheptanedioate + CoA
- AbgB, N-acetyldiaminopimelate deacetylase (COG1473; EC 3.5.1.47): AYT24_RS04830 (WP_010932730.1, 406 aa)
  N-acetyl-(2S,6S)-2,6-diaminopimelate + H2O = (2S,6S)-2,6-diaminopimelate + acetate
- DapF, Diaminopimelate epimerase (COG0253; EC 5.1.1.7): AYT24_RS09125 (WP_164927135.1, 264 aa)
  (2S,6S)-2,6-diaminopimelate = meso-2,6-diaminopimelate
- LysA, Diaminopimelate decarboxylase (COG0019; EC 4.1.1.20): AYT24_RS06210 (WP_010933039.1, 416 aa)
  meso-2,6-diaminopimelate + H(+) = L-lysine + CO2
- ARO8, 2-aminoadipate aminotransferase (COG1167; EC 2.6.1.39): AYT24_RS00535 (WP_226986826.1, 378 aa)
  L-2-aminoadipate + 2-oxoglutarate = 2-oxoadipate + L-glutamate
Not found in this genome: LysX (COG0189), Lys2b (COG3320), Saccharopine reductase (COG1748)

Pathway or system: Lysine biosynthesis.
